Sulfur metabolism in Desulfatirhabdium butyrativorans DSM 18734
Subsystem of EMBL GEMs Desulfatirhabdium butyrativorans DSM 18734, a genome-scale metabolic model of Desulfatirhabdium butyrativorans DSM 18734. It holds 3 reactions and 2 genes.
The model file names no subsystems; reactions are grouped by the subsystem or pathway that their identifiers have in BiGG, VMH, KEGG or MetaCyc, so a group may be only a fragment of its pathway.

reaction | equation | compartment | EC | gene rule | PMID
PAPSSH | H2O + 3'-Phosphoadenylyl sulfate => 2 H+ + Adenosine 3',5'-bisphosphate + Sulfate | cytosol | 3.6.2.2 | - | -
SULR2pp: Sulfite reductase (menaquinol) periplasmic | 3 Menaquinol 8 [cytosol] + 2 H+ [periplasm] + Sulfite [periplasm] => 3 Menaquinone 8 [cytosol] + 3 H2O [periplasm] + Hydrogen sulfide [periplasm] | several | - | WP_028323829.1 and WP_051327908.1 | -
SULRpp: Sulfite reductase (cytochrome) periplasmic | 8 H+ + Sulfite + 6 Periplasmic cytochromes c type - reduced => 3 H2O + Hydrogen sulfide + 6 Periplasmic cytochromes c type oxidized | periplasm | - | WP_028323829.1 | -

Genes: WP_028323829.1, WP_051327908.1